EMBL GEMs Orenia metallireducens Z6: Threonine and Lysine Metabolism
Organism: Orenia metallireducens Z6
14 reactions and 16 genes.
The model file names no subsystems; reactions are grouped by the subsystem or pathway that their identifiers have in BiGG, VMH, KEGG or MetaCyc, so a group may be only a fragment of its pathway.

reaction | equation | compartment | EC | gene rule | PMID
Aspartate kinase | L-Aspartate + ATP <-> 4-Phospho-L-aspartate + ADP | cytosol | 2.7.2.4 | WP_068716761.1 or WP_068716979.1 | -
Aspartate-semialdehyde dehydrogenase | L-Aspartate 4-semialdehyde + NADP+ + Phosphate <-> 4-Phospho-L-aspartate + H+ + NADPH | cytosol | 1.2.1.11 | WP_068716759.1 | -
L-allo-threonine dehydrogenase | L-Allo-threonine + NADP+ <-> L-2-Amino-3-oxobutanoate + H+ + NADPH | cytosol | 1.1.1.381 | - | -
Homoserine dehydrogenase (NADPH) | L-Homoserine + NADP+ <-> L-Aspartate 4-semialdehyde + H+ + NADPH | cytosol | 1.1.1.3 | WP_083189802.1 | -
Dihydrodipicolinate synthase | L-Aspartate 4-semialdehyde + Pyruvate -> 2,3-Dihydrodipicolinate + H+ + 2 H2O | cytosol | - | WP_068716763.1 | -
Dihydrodipicolinate reductase (NADPH) | 2,3-Dihydrodipicolinate + H+ + NADPH -> NADP+ + 2,3,4,5-Tetrahydrodipicolinate | cytosol | 1.3.1.26 | WP_068716751.1 | -
Tetrahydrodipicolinate succinylase | H2O + Succinyl-CoA + 2,3,4,5-Tetrahydrodipicolinate -> CoA + N-Succinyl-2-L-amino-6-oxoheptanedioate | cytosol | 2.3.1.117 | WP_068719484.1 | -
Succinyldiaminopimelate transaminase | 2-Oxoglutarate + N-Succinyl-LL-2,6-diaminoheptanedioate <-> L-Glutamate + N-Succinyl-2-L-amino-6-oxoheptanedioate | cytosol | 2.6.1.17 | WP_068718438.1 | -
Homoserine kinase | ATP + L-Homoserine -> ADP + H+ + O-Phospho-L-homoserine | cytosol | 2.7.1.39 | WP_068716981.1 | -
Threonine synthase | H2O + O-Phospho-L-homoserine -> Phosphate + L-Threonine | cytosol | 4.2.3.1 | WP_068719359.1 | -
Succinyl-diaminopimelate desuccinylase | H2O + N-Succinyl-LL-2,6-diaminoheptanedioate -> LL-2,6-Diaminoheptanedioate + Succinate | cytosol | 3.5.1.18 | - | -
Diaminopimelate epimerase | LL-2,6-Diaminoheptanedioate <-> Meso-2,6-Diaminoheptanedioate | cytosol | 5.1.1.7 | WP_068717892.1 or WP_068718741.1 | -
Diaminopimelate decarboxylase | Meso-2,6-Diaminoheptanedioate + H+ -> CO2 + L-Lysine | cytosol | 4.1.1.20 | WP_068714616.1 or WP_068716233.1 or WP_068716492.1 | -
Lysine decarboxylase | H+ + L-Lysine -> 1,5-Diaminopentane + CO2 | cytosol | 4.1.1.18 | WP_068716907.1 | -

Genes: WP_068716759.1, WP_068716761.1, WP_068716979.1, WP_068714616.1, WP_068716233.1, WP_068716492.1, WP_068717892.1, WP_068718741.1, WP_068716751.1, WP_068716763.1, WP_083189802.1, WP_068716981.1, WP_068716907.1, WP_068718438.1, WP_068719484.1, WP_068719359.1